Organism: Chara braunii
Source: MapMan bin assignment (PLAZA 5.0)

Genes assigned to this bin (1):
- CBR_g4437

MapMan bin: Protein homeostasis > ubiquitin-proteasome system > ubiquitin-fold protein conjugation > SUMO conjugation (sumoylation) > SUMO E3 ligase activities > E3 ligase (SIZ1)
Identifier: 19.2.2.2.4.1
Parent bin: Protein homeostasis > ubiquitin-proteasome system > ubiquitin-fold protein conjugation > SUMO conjugation (sumoylation) > SUMO E3 ligase activities
